Organism: Pseudarthrobacter sulfonivorans. Proteins placed by automatic annotation (unreviewed entries).

Member: thymidylate synthase (EC 2.1.1.45). Genes: thyA (AU252_16615, A0A0U3FFR4)
  dUMP + (6R)-5,10-methylene-5,6,7,8-tetrahydrofolate = 7,8-dihydrofolate + dTMP [RHEA:12104]

Pathway: dTTP biosynthesis (pyrimidine metabolism) in Pseudarthrobacter sulfonivorans.
